Pathway: C5-Branched dibasic acid metabolism - Vitreoscilla sp. C1
KEGG pathway vit00660
Organism: Vitreoscilla sp. C1 (Prokaryotes > Bacteria > Betaproteobacteria > Vitreoscilla)
Projected from a reference pathway through KEGG orthologs, so not all of it need apply to this organism.
Class: Metabolism > Carbohydrate metabolism

Isoleucine biosynthesis, pyruvate => 2-oxobutanoate (module M00535, partly present)
1) Pyruvate => (R)-2-Methylmalate. Reaction R07399. No gene is listed for this step.
2) (R)-2-Methylmalate <=> 2-Methylmaleate. (R)-2-Methylmalate <=> 2-Methylmaleate + H2O (R03896, EC 4.2.1.35). Catalysed by 3-isopropylmalate/(R)-2-methylmalate dehydratase large subunit: ADP71_16190; 3-isopropylmalate/(R)-2-methylmalate dehydratase small subunit: ADP71_16220.
3) 2-Methylmaleate <=> D-erythro-3-Methylmalate. 2-Methylmaleate + H2O <=> D-erythro-3-Methylmalate (R03898, EC 4.2.1.35). Catalysed by 3-isopropylmalate/(R)-2-methylmalate dehydratase large subunit: ADP71_16190; 3-isopropylmalate/(R)-2-methylmalate dehydratase small subunit: ADP71_16220.
4) D-erythro-3-Methylmalate <=> 2-Oxobutanoate. 2-Oxobutanoate + CO2 + NADH + H+ <=> D-erythro-3-Methylmalate + NAD+ (R00994, EC 1.1.1.85). Catalysed by 3-isopropylmalate dehydrogenase: ADP71_16240.

Further reactions
- Pyruvate => Parapyruvate. Parapyruvate <=> 2 Pyruvate (R00008, EC 4.1.3.17). Catalysed by 4-hydroxy-4-methyl-2-oxoglutarate aldolase: ADP71_27520.
- Pyruvate => (S)-2-Acetolactate. (S)-2-Acetolactate + CO2 <=> 2 Pyruvate (R00226, EC 2.2.1.6). Catalysed by acetolactate synthase I/II/III large subunit: ADP71_10920; acetolactate synthase I/III small subunit: ADP71_10930.
- Itaconate <=> Itaconyl-CoA. ATP + Itaconate + CoA <=> ADP + Orthophosphate + Itaconyl-CoA (R02404, EC 6.2.1.5). Catalysed by succinyl-CoA synthetase alpha subunit: ADP71_26110; succinyl-CoA synthetase beta subunit: ADP71_26120.
